Monoterpene biosynthesis

Organism: Glycine soja
Source: Plant Reactome R-GSO-1119274; GO: monoterpene biosynthetic process (GO:0043693)

Inferred computationally, by protein orthology, from the curated rice pathway; names of forms and residue numbers follow that pathway's proteins.

Part of: Secondary metabolism

Steps:

Step 1. (-)-(4S)-limonene synthase (plastid)
Equation: GPP -> (-)-limonene + PPi
Location: plastid stroma
Catalysed by: LOC114393938, (4S)-limonene synthase activity (EC 4.2.3.16)
Where:
  GPP = geranyl diphosphate
  (-)-limonene = (4S)-limonene

Genes (1): LOC114393938